Threonine and Lysine Metabolism in Melissococcus plutonius S1
Subsystem of EMBL GEMs Melissococcus plutonius S1, a genome-scale metabolic model of Melissococcus plutonius S1. It holds 4 reactions and 3 genes.
The model file names no subsystems; reactions are grouped by the subsystem or pathway that their identifiers have in BiGG, VMH, KEGG or MetaCyc, so a group may be only a fragment of its pathway.

reaction | equation | compartment | EC | gene rule | PMID
ATHRDHr: L-allo-threonine dehydrogenase | L-Allo-threonine + Nicotinamide adenine dinucleotide phosphate ⇌ L-2-Amino-3-oxobutanoate + H+ + Nicotinamide adenine dinucleotide phosphate - reduced | cytosol | 1.1.1.381 | WP_048589881.1 | -
SDPDS: Succinyl-diaminopimelate desuccinylase | H2O + N-Succinyl-LL-2,6-diaminoheptanedioate → LL-2,6-Diaminoheptanedioate + Succinate | cytosol | 3.5.1.18 | WP_013774572.1 | -
SDPTA: Succinyldiaminopimelate transaminase | 2-Oxoglutarate + N-Succinyl-LL-2,6-diaminoheptanedioate ⇌ L-Glutamate + N-Succinyl-2-L-amino-6-oxoheptanedioate | cytosol | 2.6.1.17 | WP_013774803.1 | -
THDPS: Tetrahydrodipicolinate succinylase | H2O + Succinyl-CoA + 2,3,4,5-Tetrahydrodipicolinate → Coenzyme A + N-Succinyl-2-L-amino-6-oxoheptanedioate | cytosol | 2.3.1.117 | - | -

Genes: WP_048589881.1, WP_013774572.1, WP_013774803.1